A KEGG organism pathway
Organism: Saccharopolyspora sp. ASAGF58 (Prokaryotes > Bacteria > Actinomycetota > Saccharopolyspora)
Projected from a reference pathway through KEGG orthologs, so not all of it need apply to this organism.

## Reactions
- Dolichyl phosphate D-mannose + [Protein]-L-serine => (Man)1 (Ser/Thr)1. Dolichyl phosphate D-mannose + [Protein]-L-serine <=> Dolichyl phosphate + G13027 (R07620, EC 2.4.1.109). Catalysed by dolichyl-phosphate-mannose-protein mannosyltransferase: FDZ84_15565.

This pathway is Mannose type O-glycan biosynthesis - Saccharopolyspora sp. ASAGF58.
KEGG pathway sacg00515
Class: Metabolism > Glycan biosynthesis and metabolism

Biosynthesis of mammalian O-mannosyl glycans is initiated by the transfer of mannose from mannose-P-Dol to serine or threonine residue, followed by extensions with N-acetylglucosamine (GlcNAc) and galactose (Gal) to generate core M1, M2 and M3 glycans. Core M1 and M2 glycans can then be further attached by fucose residues, sialic acid terminals and sulfatded glucuroinc acid terminals. Core M3 glycan is involved in the synthesis of alpha-dystroglycan, a heavily glycosylated protein found in muscle and brain tissues. Core M3 glycan contains a tandem repeat of ribitol 5-phosphate (Rbo5P) and -alpha3-GlcA-beta3-Xyl- repeating structures. Defects of genes encoding core glycans and modified core M3 glycans are associated with various congenital diseases, such as muscular dystrophies caused by reduced O-mannosylation of alpha-dystroglycan in skeletal muscles.
